A KEGG organism pathway
Organism: Paucibacter sp. KCTC 42545 (Prokaryotes > Bacteria > Betaproteobacteria > Roseateles)
The steps and any description are KEGG's general ones. This genome's genes are matched to them by orthology.
Only part of this genome's gene assignments is listed here.

[Reactions]
1D-myo-Inositol 3-phosphate => myo-Inositol. 1D-myo-Inositol 3-phosphate + H2O <=> myo-Inositol + Orthophosphate (R01187, EC 3.1.3.25). Catalysed by myo-inositol-1(or 4)-monophosphatase: AT984_07450.
1-Phosphatidyl-D-myo-inositol => Inositol 1-phosphate. 1-Phosphatidyl-D-myo-inositol + H2O <=> Inositol 1-phosphate + 1,2-Diacyl-sn-glycerol (R03332, EC 3.1.4.3). Catalysed by phospholipase C: AT984_14445.
Inositol 1-phosphate => myo-Inositol. Inositol 1-phosphate + H2O <=> myo-Inositol + Orthophosphate (R01185, EC 3.1.3.25). Catalysed by myo-inositol-1(or 4)-monophosphatase: AT984_07450.
3-Oxopropanoate => Acetyl-CoA. 3-Oxopropanoate + CoA + NAD+ <=> Acetyl-CoA + CO2 + NADH + H+ (R00705, EC 1.2.1.18, 1.2.1.27). Catalysed by malonate-semialdehyde dehydrogenase (acetylating) / methylmalonate-semialdehyde dehydrogenase: AT984_19905.
3-Oxopropanoate => Acetyl-CoA. 3-Oxopropanoate + CoA + NADP+ <=> Acetyl-CoA + CO2 + NADPH + H+ (R00706, EC 1.2.1.18). Catalysed by malonate-semialdehyde dehydrogenase (acetylating) / methylmalonate-semialdehyde dehydrogenase: AT984_19905.
Glycerone phosphate => D-Glyceraldehyde 3-phosphate. D-Glyceraldehyde 3-phosphate <=> Glycerone phosphate (R01015, EC 5.3.1.1). Catalysed by triosephosphate isomerase (TIM): AT984_07645.
myo-Inositol 4-phosphate => myo-Inositol. myo-Inositol 4-phosphate + H2O <=> myo-Inositol + Orthophosphate (R01186, EC 3.1.3.25). Catalysed by myo-inositol-1(or 4)-monophosphatase: AT984_07450.
Phytic acid => D-myo-Inositol 1,2,4,5,6-pentakisphosphate. Phytic acid + H2O <=> D-myo-Inositol 1,2,4,5,6-pentakisphosphate + Orthophosphate (R03371, EC 3.1.3.8). Catalysed by 3-phytase: AT984_05420.

Name of this pathway: Inositol phosphate metabolism - Paucibacter sp. KCTC 42545
KEGG pathway pkt00562
Class: Metabolism > Carbohydrate metabolism
